MapMan bin: External stimuli response > salinity > SOS (Salt Overly Sensitive) signalling pathway
Species: Physcomitrium patens
Database: MapMan bin assignment (PLAZA 5.0)
Identifier: 26.6.1
Parent bin: External stimuli response > salinity
Child terms with annotated genes: External stimuli response > salinity > SOS (Salt Overly Sensitive) signalling pathway > SOS3-SOS2 signalling (3); External stimuli response > salinity > SOS (Salt Overly Sensitive) signalling pathway > sodium:proton antiporter (SOS1) (2); External stimuli response > salinity > SOS (Salt Overly Sensitive) signalling pathway > pyridoxal kinase (SOS4/SNO1) (2)

External stimuli response > salinity > SOS (Salt Overly Sensitive) signalling pathway > SOS3-SOS2 signalling (3):
- LOC112289972 (CBL-interacting serine/threonine-protein kinase 24)
- LOC112286004 (calcineurin B-like protein 3)
- LOC112292391 (CBL-interacting serine/threonine-protein kinase 24)

External stimuli response > salinity > SOS (Salt Overly Sensitive) signalling pathway > sodium:proton antiporter (SOS1) (2):
LOC112275346, LOC112293732

External stimuli response > salinity > SOS (Salt Overly Sensitive) signalling pathway > pyridoxal kinase (SOS4/SNO1) (2):
- LOC112284561 (pyridoxal kinase)
- LOC112288136 (pyridoxal kinase)
